# Pyruvate metabolism - Cupriavidus metallidurans
KEGG pathway rme00620
Organism: Cupriavidus metallidurans (Prokaryotes > Bacteria > Betaproteobacteria > Cupriavidus)
The steps and any description are KEGG's general ones. This genome's genes are matched to them by orthology.
Class: Metabolism > Carbohydrate metabolism

Pyruvate oxidation, pyruvate => acetyl-CoA (module M00307, complete in this genome):
Step 1: Pyruvate + Thiamin diphosphate => 2-(alpha-Hydroxyethyl)thiamine diphosphate. Pyruvate + Thiamin diphosphate <=> 2-(alpha-Hydroxyethyl)thiamine diphosphate + CO2 (R00014, EC 1.2.4.1). Catalysed by pyruvate dehydrogenase E1 component: aceE (Rmet_1196), aceE (Rmet_4263).
Step 2: 2-(alpha-Hydroxyethyl)thiamine diphosphate + Enzyme N6-(lipoyl)lysine <=> [Dihydrolipoyllysine-residue acetyltransferase] S-acetyldihydrolipoyllysine + Thiamin diphosphate (R03270, EC 1.2.4.1). Catalysed by pyruvate dehydrogenase E1 component: aceE.
Step 3: [Dihydrolipoyllysine-residue acetyltransferase] S-acetyldihydrolipoyllysine <=> Acetyl-CoA + Enzyme N6-(dihydrolipoyl)lysine. Acetyl-CoA + Enzyme N6-(dihydrolipoyl)lysine <=> CoA + [Dihydrolipoyllysine-residue acetyltransferase] S-acetyldihydrolipoyllysine (R02569, EC 2.3.1.12). Catalysed by pyruvate dehydrogenase E2 component (dihydrolipoyllysine-residue acetyltransferase): aceF (Rmet_1197).
- Alternative to steps 1-3: Pyruvate => Acetyl-CoA. Pyruvate + CoA + NAD+ <=> Acetyl-CoA + CO2 + NADH + H+ (R00209, EC 1.2.1.104). Catalysed by pyruvate dehydrogenase E1 component: aceE; dihydrolipoyl dehydrogenase: lpdA (Rmet_1199), odhL (Rmet_2048), Rmet_2398, lpdA2 (Rmet_4216), lpdA (Rmet_4888); pyruvate dehydrogenase E2 component (dihydrolipoyllysine-residue acetyltransferase): aceF.
Step 4: Enzyme N6-(dihydrolipoyl)lysine <=> Enzyme N6-(lipoyl)lysine. Enzyme N6-(dihydrolipoyl)lysine + NAD+ <=> Enzyme N6-(lipoyl)lysine + NADH + H+ (R07618, EC 1.8.1.4). Catalysed by dihydrolipoyl dehydrogenase: lpdA, odhL, Rmet_2398, lpdA2.

Phosphate acetyltransferase-acetate kinase pathway, acetyl-CoA => acetate (module M00579, complete in this genome):
Step 1: Acetyl-CoA <=> Acetyl phosphate. Acetyl-CoA + Orthophosphate <=> CoA + Acetyl phosphate (R00230, EC 2.3.1.8). Catalysed by phosphate acetyltransferase: ptb (Rmet_0563).
Step 2: Acetyl phosphate <=> Acetate. ATP + Acetate <=> ADP + Acetyl phosphate (R00315, EC 2.7.2.1). Catalysed by acetate kinase: ackA2 (Rmet_0562).

CAM (Crassulacean acid metabolism), dark (module M00168, complete in this genome):
Step 1: Phosphoenolpyruvate + CO2 => Oxaloacetate. Orthophosphate + Oxaloacetate <=> H2O + Phosphoenolpyruvate + CO2 (R00345, EC 4.1.1.31). Catalysed by phosphoenolpyruvate carboxylase: ppc (Rmet_2750).
Step 2: Oxaloacetate <=> (S)-Malate. (S)-Malate + NAD+ <=> Oxaloacetate + NADH + H+ (R00342, EC 1.1.1.37). Catalysed by malate dehydrogenase: mdh (Rmet_2489).

Further reactions:
- (S)-Malate <=> Pyruvate + CO2. (S)-Malate + NADP+ <=> Pyruvate + CO2 + NADPH + H+ (R00216, EC 1.1.1.40). Catalysed by malate dehydrogenase (oxaloacetate-decarboxylating)(NADP+): maeB (Rmet_0878), maeB1 (Rmet_3046).
- Pyruvate <=> Phosphoenolpyruvate. ATP + Pyruvate + H2O <=> AMP + Phosphoenolpyruvate + Orthophosphate (R00199, EC 2.7.9.2). Catalysed by pyruvate, water dikinase: pps (Rmet_1453).
- Phosphoenolpyruvate => Pyruvate. ATP + Pyruvate <=> ADP + Phosphoenolpyruvate (R00200, EC 2.7.1.40). Catalysed by pyruvate kinase: pykA1 (Rmet_0502), pykA2 (Rmet_1519), pyk (Rmet_3452).
- Acetyl phosphate => Acetate. Acetyl phosphate + H2O <=> Acetate + Orthophosphate (R00317, EC 3.6.1.7). Catalysed by acylphosphatase: acyP (Rmet_3184).
- Acetate <=> Acetyl-CoA. ATP + Acetate + CoA <=> ADP + Acetyl-CoA + Orthophosphate (R00229, EC 6.2.1.13). Catalysed by acetate---CoA ligase (ADP-forming): Rmet_0842, pauA (Rmet_2598), Rmet_3916, pauA (Rmet_4411).
- Acetate <=> Acetyl adenylate. ATP + Acetate <=> Diphosphate + Acetyl adenylate (R00316, EC 6.2.1.1). Catalysed by acetyl-CoA synthetase: Rmet_1061, acs (Rmet_2270), Rmet_5743.
- Acetyl adenylate <=> Acetyl-CoA. Acetyl adenylate + CoA <=> AMP + Acetyl-CoA (R00236, EC 6.2.1.1). Catalysed by acetyl-CoA synthetase: Rmet_1061, acs, Rmet_5743.
- Acetyl-CoA => Acetoacetyl-CoA. 2 Acetyl-CoA <=> CoA + Acetoacetyl-CoA (R00238, EC 2.3.1.9). Catalysed by acetyl-CoA C-acetyltransferase: atoB (Rmet_0106), phaA (Rmet_1357), bktB (Rmet_1362), Rmet_3805, Rmet_4413, Rmet_5499, Rmet_5510, Rmet_5540.
- Acetyl-CoA => (S)-Malate. (S)-Malate + CoA <=> Acetyl-CoA + H2O + Glyoxylate (R00472, EC 2.3.3.9). Catalysed by malate synthase: aceB (Rmet_1390).
- Pyruvate => Oxaloacetate. ATP + Pyruvate + HCO3- <=> ADP + Orthophosphate + Oxaloacetate (R00344, EC 6.4.1.1). Catalysed by pyruvate carboxylase: pyc (Rmet_1638).
- Pyruvate => Acetate. Pyruvate + Ubiquinone + H2O <=> Acetate + Ubiquinol + CO2 (R03145, EC 1.2.5.1). Catalysed by pyruvate dehydrogenase (quinone): poxB (Rmet_1899).
- Acetate <=> Acetyl-CoA. Succinyl-CoA + Acetate <=> Acetyl-CoA + Succinate (R10343, EC 2.8.3.18). Catalysed by succinyl-CoA:acetate CoA-transferase: ygfH (Rmet_4895).
- Acetyl-CoA => Malonyl-CoA. ATP + Acetyl-CoA + HCO3- <=> ADP + Orthophosphate + Malonyl-CoA (R00742, EC 6.4.1.2). Catalysed by acetyl-CoA carboxylase, biotin carboxylase subunit: accC (Rmet_3065); acetyl-CoA carboxylase carboxyl transferase subunit alpha: accA (Rmet_1087); acetyl-CoA carboxylase carboxyl transferase subunit beta: accD (Rmet_2464); acetyl-CoA carboxylase biotin carboxyl carrier protein: accB (Rmet_3064).
- Acetyl-CoA <=> Acetate. Acetyl-CoA + Propanoate <=> Acetate + Propanoyl-CoA (R00928, EC 2.8.3.1). Catalysed by propionate CoA-transferase: Rmet_2585.
- Acetyl-CoA => alpha-Isopropylmalate. alpha-Isopropylmalate + CoA <=> Acetyl-CoA + 3-Methyl-2-oxobutanoic acid + H2O (R01213, EC 2.3.3.13). Catalysed by 2-isopropylmalate synthase: leuA (Rmet_0918), leuA1 (Rmet_5887).
- (R)-Lactate => Pyruvate. (R)-Lactate + 2 Ferricytochrome c <=> Pyruvate + 2 Ferrocytochrome c + 2 H+ (R00197, EC 1.1.2.4). Catalysed by D-lactate dehydrogenase (cytochrome): dld (Rmet_2924).
- Phosphoenolpyruvate => Pyruvate. Nucleoside triphosphate + Pyruvate <=> NDP + Phosphoenolpyruvate (R02320, EC 2.7.1.40). Catalysed by pyruvate kinase: pykA1, pykA2, pyk.
- Oxaloacetate <=> Phosphoenolpyruvate. GTP + Oxaloacetate <=> GDP + Phosphoenolpyruvate + CO2 (R00431, EC 4.1.1.32). Catalysed by phosphoenolpyruvate carboxykinase (GTP): pckG (Rmet_3577).
- Oxaloacetate <=> Phosphoenolpyruvate. ITP + Oxaloacetate <=> IDP + Phosphoenolpyruvate + CO2 (R00726, EC 4.1.1.32). Catalysed by phosphoenolpyruvate carboxykinase (GTP): pckG.
- (S)-Malate <=> Fumarate. (S)-Malate <=> Fumarate + H2O (R01082, EC 4.2.1.2). Catalysed by fumarate hydratase, class I: fumA (Rmet_2273); fumarate hydratase subunit alpha: fumA (Rmet_5472); fumarate hydratase subunit beta: fumB (Rmet_5471).
- (S)-Malate <=> Oxaloacetate. (S)-Malate + FAD <=> Oxaloacetate + FADH2 (R01257, EC 1.1.5.4). Catalysed by malate dehydrogenase (quinone): mqo (Rmet_4340).
- (S)-Lactate <=> Pyruvate. (S)-Lactate + NAD+ <=> Pyruvate + NADH + H+ (R00703, EC 1.1.1.27). Catalysed by L-lactate dehydrogenase: ldh (Rmet_0559).
- Acetaldehyde <=> Acetyl-CoA. Acetaldehyde + CoA + NAD+ <=> Acetyl-CoA + NADH + H+ (R00228, EC 1.2.1.10). Catalysed by acetaldehyde dehydrogenase: mhpF (Rmet_5208); acetaldehyde/propanal dehydrogenase: mhpF (Rmet_1320).
- Acetaldehyde <=> Acetate. Acetaldehyde + NAD+ + H2O <=> Acetate + NADH + H+ (R00710, EC 1.2.1.3). Catalysed by aldehyde dehydrogenase (NAD+): puuC (Rmet_0677), betB (Rmet_1577), Rmet_1898, puuC (Rmet_4856), betB (Rmet_5017); alcohol / (R,R)-butanediol / aldehyde dehydrogenase: adh (Rmet_5645).
- Acetaldehyde <=> Acetate. Acetaldehyde + NADP+ + H2O <=> Acetate + NADPH + H+ (R00711, EC 1.2.1.-). Catalysed by aldehyde dehydrogenase: aldB (Rmet_5128).
- Ethanol <=> Acetaldehyde. Ethanol + NAD+ <=> Acetaldehyde + NADH + H+ (R00754, EC 1.1.1.1). Catalysed by S-(hydroxymethyl)glutathione dehydrogenase / alcohol dehydrogenase: Rmet_0545, frmA (Rmet_4784); alcohol dehydrogenase, propanol-preferring: adh (Rmet_1093), Rmet_5545; alcohol / (R,R)-butanediol / aldehyde dehydrogenase: adh.
- (R)-S-Lactoylglutathione => (R)-Lactate. (R)-S-Lactoylglutathione + H2O <=> Glutathione + (R)-Lactate (R01736, EC 3.1.2.6). Catalysed by hydroxyacylglutathione hydrolase: gloB (Rmet_2206), ycbL (Rmet_3433).
- (R)-Lactaldehyde <=> Methylglyoxal. (R)-Lactaldehyde + NAD+ <=> Methylglyoxal + NADH + H+ (R02527, EC 1.1.1.79). Catalysed by glyoxylate/hydroxypyruvate reductase: ycdW (Rmet_0118).
- (R)-S-Lactoylglutathione <=> Methylglyoxal. (R)-S-Lactoylglutathione <=> Glutathione + Methylglyoxal (R02530, EC 4.4.1.5). Catalysed by lactoylglutathione lyase: gloA (Rmet_0442).

Other genes on the map:
- tiaE (Rmet_2446): 2-keto-D-gluconate reductase (glyoxalate reductase) (2-ketoaldonate reductase) [K00090; EC 1.1.1.79, 1.1.1.81, 1.1.1.215]
- mhpD (Rmet_5995): 5-carboxymethyl-2-hydroxymuconate delta-isomerase [K29029; EC 5.3.2.2]

Compounds on the reference map, across all species:
Pyruvate; Acetyl-CoA; Acetate; Oxaloacetate; Succinate; Formate; Thiamin diphosphate; Phosphoenolpyruvate; Malonyl-CoA; Acetaldehyde; Fumarate; (S)-Malate; (S)-Lactate; Acetyl phosphate; (R)-Lactate; Acetoacetyl-CoA; (S)-Lactaldehyde; Ethanol; Methylglyoxal; (R)-Lactaldehyde; (R)-2-Hydroxybutane-1,2,4-tricarboxylate; (R)-2-Ethylmalate; alpha-Isopropylmalate; Acetylenedicarboxylate; (R)-S-Lactoylglutathione; 2-Hydroxyethylenedicarboxylate; 2-(alpha-Hydroxyethyl)thiamine diphosphate; Acetyl adenylate; 2-Propylmalate; Enzyme N6-(lipoyl)lysine; Enzyme N6-(dihydrolipoyl)lysine; [Dihydrolipoyllysine-residue acetyltransferase] S-acetyldihydrolipoyllysine

Modules complete in this genome:
- Phosphate acetyltransferase-acetate kinase pathway, acetyl-CoA => acetate (M00579)
- CAM (Crassulacean acid metabolism), dark (M00168)
- Pyruvate oxidation, pyruvate => acetyl-CoA (M00307)

Related pathways:
- Glycolysis / Gluconeogenesis; Citrate cycle (TCA cycle); Fatty acid biosynthesis; Alanine, aspartate and glutamate metabolism; Glycine, serine and threonine metabolism; Valine, leucine and isoleucine biosynthesis; Lysine biosynthesis; Glyoxylate and dicarboxylate metabolism; Propanoate metabolism; Butanoate metabolism; Nicotinate and nicotinamide metabolism
